# Cationic antimicrobial peptide (CAMP) resistance - Anaerostipes rhamnosivorans
KEGG pathway arf01503
Organism: Anaerostipes rhamnosivorans (Prokaryotes > Bacteria > Clostridia > Anaerostipes)
Derived from the reference map by orthology, which does not show that the pathway is active here.
Class: Human Diseases > Drug resistance: antimicrobial

Genes:
  AR1Y2_0320: N-acetylmuramoyl-L-alanine amidase [K01448; EC 3.5.1.28]
  AR1Y2_1172: N-acetylmuramoyl-L-alanine amidase [K01448; EC 3.5.1.28]
  AR1Y2_1329: N-acetylmuramoyl-L-alanine amidase [K01448; EC 3.5.1.28]
  AR1Y2_2108: N-acetylmuramoyl-L-alanine amidase [K01448; EC 3.5.1.28]
  AR1Y2_2109: N-acetylmuramoyl-L-alanine amidase [K01448; EC 3.5.1.28]
  AR1Y2_2581: N-acetylmuramoyl-L-alanine amidase [K01448; EC 3.5.1.28]
  AR1Y2_2941: N-acetylmuramoyl-L-alanine amidase [K01448; EC 3.5.1.28]
  AR1Y2_3316: N-acetylmuramoyl-L-alanine amidase [K01448; EC 3.5.1.28]
  AR1Y2_2750: Peptidyl-prolyl cis-trans isomerase [K03767; EC 5.2.1.8]
  AR1Y2_2840: Serine protease, DegP/HtrA, do-like [K04771; EC 3.4.21.107]
  AR1Y2_2562: RND multidrug efflux transporter [K18138]
